Organism: Saccharopolyspora dendranthemae. Proteins placed by automatic annotation (unreviewed entries).

Member: purine-nucleoside phosphorylase (EC 2.4.2.1). Genes: FHU35_16141 (A0A561U0H2)
  a purine 2'-deoxy-D-ribonucleoside + phosphate = a purine nucleobase + 2-deoxy-alpha-D-ribose 1-phosphate [RHEA:36431]

Pathway: purine nucleoside salvage (purine metabolism) in Saccharopolyspora dendranthemae.
